EMBL GEMs Hyalangium minutum DSM 14724: genome-scale metabolic model of Hyalangium minutum DSM 14724
Built automatically with CarveMe from the RefSeq genome (Machado et al. 2018, PMID 30192979).

The model has 1860 reactions, 1318 metabolites and 972 genes. Metabolites by compartment: cytosol 907, periplasm 225, extracellular space 186.
The model file names no subsystems; reactions are grouped by the subsystem or pathway that their identifiers have in BiGG, VMH, KEGG or MetaCyc, so a group may be only a fragment of its pathway.

Subsystems (reactions, genes):
- Exchange and demand reactions: 186, 0
- Glycerophospholipid metabolism: 133, 31
- Transport, Inner Membrane: 131, 65
- Cofactor and Prosthetic Group Biosynthesis: 127, 124
- Nucleotide Salvage Pathway: 114, 68
- Cell Envelope Biosynthesis: 108, 54
- Alternate Carbon Metabolism: 104, 84
- Transport, Outer Membrane Porin: 91, 4
- Transport: 79, 65
- Membrane Lipid Metabolism: 51, 45
- Lipopolysaccharide Biosynthesis / Recycling: 48, 16
- Inorganic Ion Transport and Metabolism: 44, 34
- Arginine and proline metabolism: 42, 38
- Murein Recycling: 29, 27
- Transport, Outer Membrane: 25, 11
- Purine and Pyrimidine Biosynthesis: 25, 27
- Reactions with no subsystem: 25, 21
- Transport, extracellular: 24, 18
- Methionine Metabolism: 21, 19
- Glycolysis / Gluconeogenesis: 20, 29
- Tyrosine, Tryptophan, and Phenylalanine Metabolism: 20, 32
- Amino acids and related molecules: 17, 12
- Histidine metabolism: 16, 17
- Cysteine Metabolism: 14, 25
- Valine, leucine, and isoleucine metabolism: 12, 7
- Membrane Metabolism: 12, 8
- Oxidative Phosphorylation: 12, 18
- Murein Biosynthesis: 12, 10
- Carbohydrates and related molecules: 11, 10
- Citric Acid Cycle: 11, 15
- Threonine and Lysine Metabolism: 11, 19
- Folate Metabolism: 11, 9
- Pentose phosphate pathway: 11, 11
- Pyruvate metabolism: 10, 11
- Glycine and Serine Metabolism: 10, 14
- Nucleotides and nucleic acids: 8, 4
- Nitrogen metabolism: 8, 9
- Tyrosine metabolism: 7, 7
- Aromatic Compounds Degradation, B Ketoadipate pathway: 7, 5
- Aromatic Compound degradation: 7, 6
- Lipids: 7, 6
- Vitamins and Cofactor Biosynthesis: 7, 5
- Anaplerotic Reactions: 7, 9
- 4 hydroxyphenylacetate catabolism: 6, 4
- Lysine metabolism: 6, 6
- Fatty acid activation: 6, 6
- Alanine and Aspartate Metabolism: 5, 12
- Energy Metabolism: 5, 3
- Pyrimidine metabolism: 5, 6
- Valine, leucine and isoleucine degradation: 5, 5
- Nucleotide Metabolism: 4, 5
- Methylglyoxal Metabolism: 4, 10
- Membrane bioenergetics: 4, 1
- Fatty Acid Metabolism: 4, 1
- Central Metabolism: 4, 8
- Glutamate metabolism: 4, 5
- NAD Metabolism: 4, 7
- Glycolysis: 3, 3
- Fatty Acid Degradation: 3, 6
- Propanoate metabolism: 3, 6
- Butanoate metabolism: 3, 4
- TCA cycle: 3, 4
- Sulfur metabolism: 3, 3
- Starch and sucrose metabolism: 3, 4
- Sterol Biosynthesis: 3, 2
- Phosphate and sulfur: 3, 2
- Mannan Metabolism: 3, 1
- Glyoxylate Metabolism: 3, 3
- Putative Transporters: 3, 2
- Glycine, serine, alanine, and threonine metabolism: 3, 3
- Fatty acid synthesis: 3, 2
- Nucleotides: 2, 3
- Amino Acid Metabolism: 2, 2
- Glycerolipid metabolism: 2, 5
- Alternate Carbon and Nitrogen source, Amines and Polyamines Metabolism: 2, 1
- Glycine, serine and threonine metabolism: 2, 0
- Other Amino Acid Metabolism: 2, 3
- cyanophycin metabolism: 2, 2
- Purine metabolism: 2, 2
- Secondary transporters: 2, 0
- Riboflavin metabolism: 2, 2
- Polyprenyl Metabolism: 2, 1
- Glucan Metabolism: 2, 2
- Glyoxylate and dicarboxylate metabolism: 2, 6
- Laminarine Metabolism: 2, 2
- Fructose and mannose metabolism: 2, 3
- Biomass and maintenance functions: 2, 3
- Respiration: 2, 2
- Pentose and glucuronate interconversions: 2, 2
- Xylan Metabolism: 2, 1
- Ubiquinone and other terpenoid-quinone biosynthesis: 1, 1
- Benzoate degradation: 1, 1
- Urea cycle and metabolism of amino groups: 1, 2
- Aminosugars metabolism: 1, 0
- Coenzymes and prosthetic groups: 1, 1
- Purine metabolism (De novo): 1, 2
- IMP Biosynthesis: 1, 2
- Redox Metabolism: 1, 3
- Other function: 1, 1
- UTP/CTP de novo Synthesis: 1, 1
- Pyrimidine catabolism: 1, 1
- Methane metabolism: 1, 2
- Galactose metabolism: 1, 0
- Glutathione metabolism: 1, 2
- Terpenoid backbone biosynthesis: 1, 1
- Citrate cycle (TCA cycle): 1, 1
- Fatty acid elongation: 1, 2
- Channel-type facilitator: 1, 4
- Respiratory chain: 1, 1
- Photosynthesis: 1, 1
- Inositol phosphate metabolism: 1, 2
- 1 2 Propanediol Catabolism: 1, 2
- Inositol Metabolism: 1, 1
- Nicotinate and nicotinamide metabolism: 1, 2
- Other: 1, 0
- Nitrite metabolism: 1, 1
- Folate biosynthesis: 1, 0
- Aromatic Acid Breakdown: 1, 1
- Vitamin B6 metabolism: 1, 2
- Pyridoxine Metabolism: 1, 1
- Alternate Carbon source: 1, 0
- PEP-dependent transporter: 1, 0
- Oxidoreduction of electron transfer metabolites: 1, 1
- SUC transport: 1, 0
- Lipopolysaccharide biosynthesis: 1, 1
- Cofactor and Prosthetic Group Metabolism: 1, 4
- ATP-driven transport: 1, 5
- Thiamine metabolism: 1, 0
- Tryptophan metabolism: 1, 4

Biomass reaction Biomass reaction: 0.000215957 10-Formyltetrahydrofolate + 0.497466 L-Alanine + 0.000215957 S-Adenosyl-L-methionine + 0.286451 L-Arginine + 0.233442 L-Asparagine + 0.233442 L-Aspartate + 52.4155 ATP + 0.00504062 Calcium + 0.00504062 Chloride + 0.000557809 Coenzyme A + 9.68419e-05 Co2+ + 0.129292 CTP + 0.000686609 Cu2+ + 0.0886878 L-Cysteine + 0.0253397 DATP + 0.0261638 DCTP + 0.0261638 DGTP + 0.0253397 DTTP + 0.000215957 Flavin adenine dinucleotide oxidized + 0.00650293 Fe2+ + 0.00756142 Fe3+ + 0.254849 L-Glutamine + 0.254849 L-Glutamate + 0.59329 Glycine + 0.208303 GTP + 47.0666 H2O + 0.0917461 L-Histidine + 0.281354 L-Isoleucine + 0.189029 Potassium + 0.436303 L-Leucine + 0.332324 L-Lysine + 0.148832 L-Methionine + 0.00840103 Magnesium + 0.000215957 5,10-Methylenetetrahydrofolate + 0.000669178 Mn2+ + 9.68419e-05 Menaquinol 8 + 0.00177318 Nicotinamide adenine dinucleotide + 0.000432883 Nicotinamide adenine dinucleotide phosphate + 0.179414 L-Phenylalanine + 0.214074 L-Proline + 0.000215957 Pyridoxal 5'-phosphate + 0.000215957 Riboflavin + 0.208977 L-Serine + 0.004201 Sulfate + 0.000215957 5,6,7,8-Tetrahydrofolate + 0.000215957 Thiamine diphosphate + 0.245675 L-Threonine + 0.0550478 L-Tryptophan + 0.133541 L-Tyrosine + 0.0968419 Undecaprenyl-diphospho-N-acetylmuramoyl-(N-acetylglucosamine)-L-ala-D-glu-meso-2,6-diaminopimeloyl-D-ala-D-ala + 0.139553 UTP + 0.409798 L-Valine + 0.000330231 Zinc => 52.2462 ADP + 52.2462 H+ + 52.242 Phosphate + 0.749462 Diphosphate